Sterol Biosynthesis in Amphritea japonica ATCC BAA 1530 JAMM 1866
Subsystem of EMBL GEMs Amphritea japonica ATCC BAA 1530 JAMM 1866, a genome-scale metabolic model of Amphritea japonica ATCC BAA 1530 JAMM 1866. It holds 6 reactions and 3 genes.
The model file names no subsystems; reactions are grouped by the subsystem or pathway that their identifiers have in BiGG, VMH, KEGG or MetaCyc, so a group may be only a fragment of its pathway.

1. Mevalonate kinase  atp (MEVK1), EC 2.7.1.36
   ATP + R Mevalonate => ADP + H+ + R 5 Phosphomevalonate  (cytosol)
   Genes: WP_019619982.1 or WP_019619983.1

2. Phosphomevalonate kinase (PMEVK), EC 2.7.4.2
   ATP + R 5 Phosphomevalonate => ADP + R 5 Diphosphomevalonate  (cytosol)

3. Diphosphomevalonate decarboxylase (DPMVD), EC 4.1.1.33
   ATP + R 5 Diphosphomevalonate => ADP + CO2 + Isopentenyl diphosphate + Phosphate  (cytosol)
   Genes: WP_019619984.1

4. Mevalonate kinase  ctp (MEVK2), EC 2.7.1.36
   CTP + R Mevalonate => CDP + H+ + R 5 Phosphomevalonate  (cytosol)
   Genes: WP_019619982.1

5. Mevalonate kinase  gtp (MEVK3), EC 2.7.1.36
   GTP + R Mevalonate => GDP + H+ + R 5 Phosphomevalonate  (cytosol)
   Genes: WP_019619982.1

6. Mevalonate kinase  utp (MEVK4), EC 2.7.1.36
   UTP + R Mevalonate => H+ + UDP + R 5 Phosphomevalonate  (cytosol)
   Genes: WP_019619982.1

Genes: WP_019619984.1, WP_019619982.1, WP_019619983.1